Pathway: Streptomycin biosynthesis - Pantoea anthophila
KEGG pathway pano00521
Organism: Pantoea anthophila (Prokaryotes > Bacteria > Enterobacteria > Pantoea)
Derived from the reference map by orthology, which does not show that the pathway is active here.
Only part of this genome's gene assignments is listed here.
Class: Metabolism > Biosynthesis of other secondary metabolites

dTDP-L-Rha biosynthesis, Glc-1P => dTDP-L-Rha (module M00793, partly present):
1. D-Glucose 1-phosphate => dTDP-glucose. dTTP + D-Glucose 1-phosphate <=> Diphosphate + dTDP-glucose (R02328, EC 2.7.7.24). Catalysed by glucose-1-phosphate thymidylyltransferase: rfbA (OJ965_20180).
2. dTDP-glucose => dTDP-4-oxo-6-deoxy-D-glucose. dTDP-glucose <=> dTDP-4-oxo-6-deoxy-D-glucose + H2O (R06513, EC 4.2.1.46). Catalysed by dTDP-glucose 4,6-dehydratase: rfbB (OJ965_20185).
3. dTDP-4-oxo-6-deoxy-D-glucose => dTDP-4-dehydro-beta-L-rhamnose. Reaction R06514.
4. dTDP-4-dehydro-beta-L-rhamnose => dTDP-L-rhamnose. Reaction R02777.

Further reactions:
  D-Glucose 1-phosphate <=> D-Glucose 6-phosphate (R08639, EC 5.4.2.2). Catalysed by phosphoglucomutase: pgm (OJ965_15700).
  1D-myo-Inositol 3-phosphate => myo-Inositol. 1D-myo-Inositol 3-phosphate + H2O <=> myo-Inositol + Orthophosphate (R01187, EC 3.1.3.25). Catalysed by myo-inositol-1(or 4)-monophosphatase: OJ965_03830, suhB (OJ965_07330), OJ965_11765, OJ965_16605.
  myo-Inositol => 2,4,6/3,5-Pentahydroxycyclohexanone. myo-Inositol + NAD+ <=> 2,4,6/3,5-Pentahydroxycyclohexanone + NADH + H+ (R01183, EC 1.1.1.18). Catalysed by myo-inositol 2-dehydrogenase / D-chiro-inositol 1-dehydrogenase: OJ965_01645, OJ965_04010.
  D-Glucose => D-Glucose 6-phosphate. ATP + D-Glucose <=> ADP + D-Glucose 6-phosphate (R00299, EC 2.7.1.2). Catalysed by glucokinase: glk (OJ965_07860).
